Organism: Thalassovita mediterranea. Proteins placed by automatic annotation (unreviewed entries).

Sub-pathway: FMN from riboflavin (ATP route)
Step 1 of 1: riboflavin kinase (EC 2.7.1.26); FAD synthase (EC 2.7.7.2). Genes: ribF (TM5383_01737, A0A0P1H2F9)
  riboflavin + ATP = FMN + ADP + H(+) [RHEA:14357]
  FMN + ATP + H(+) = FAD + diphosphate [RHEA:17237]

Pathway: FMN biosynthesis (cofactor biosynthesis) in Thalassovita mediterranea.
